Flp/Tad pili in Aceticella autotrophica 3443-3Ac

Genome GCF_017357865.1 (Clostridia); 3 of 12 orthologous groups present.

- CpaA, Flp/Tad pilus assembly peptidase CpaA/TadV (COG4960): ACETAC_RS01400 (WP_284680300.1, 158 aa)
- TadB, Flp/Tad pilus assembly platform protein TadB (COG4965): ACETAC_RS01370 (WP_284680294.1, 292 aa), ACETAC_RS01380 (WP_284680296.1, 149 aa)
- TadD, Flp/Tad pilus assembly pilotin TadD, contains TPR repeats (COG5010): ACETAC_RS04595 (WP_284680859.1, 389 aa)
Not found in this genome: CpaB (COG3745), CpaC (COG4964), CpaE (COG4963), CpaF (COG4962), Flp (COG3847), RcpB (COG6008), TadC (COG2064), TadE (COG4961), TadF (COG6007)
